RNA biosynthesis > transcriptional regulation > Homeobox  transcription factor superfamily > transcription factor (NDX)
Asparagus officinalis, MapMan bin assignment (PLAZA 5.0)

Identifier: 15.5.3.11
Parent bin: RNA biosynthesis > transcriptional regulation > Homeobox  transcription factor superfamily

Genes assigned to this bin (1):
- evm.TU.AsparagusV1_08.3094.V1.1
